Protoporphyrin-IX biosynthesis in Hericium alpestre

Class: Porphyrin-containing compound metabolism. Proteins placed by automatic annotation (unreviewed entries).

Sub-pathway: 5-aminolevulinate from glycine
Step 1 of 1: 5-aminolevulinate synthase (EC 2.3.1.37). Genes: EWM64_g8365 (A0A4Y9ZNM2)
  succinyl-CoA + glycine + H(+) = 5-aminolevulinate + CO2 + CoA [RHEA:12921]

Sub-pathway: coproporphyrinogen-III from 5-aminolevulinate
Step 1 of 4: porphobilinogen synthase (EC 4.2.1.24). Genes: EWM64_g8559 (A0A4Y9ZNM5)
  2 5-aminolevulinate = porphobilinogen + 2 H2O + H(+) [RHEA:24064]

Not placed at a step:
Other members. Genes: EWM64_g8672 (A0A4Y9ZM58), EWM64_g1376 (A0A4Z0A8I6), EWM64_g1064 (A0A4Z0A9E4)
